1296.67 (emmamglass/ProbioticsAndWomensHealth): D-Arginine and D-ornithine metabolism
Organism: Mammaliicoccus sciuri
3 reactions and 2 genes.
The model file names no subsystems; reactions are grouped by the subsystem or pathway that their identifiers have in BiGG, VMH, KEGG or MetaCyc, so a group may be only a fragment of its pathway.
Identifiers like sscu:CEP64_04495 are KEGG genes, often of other species, which seem to stand in for this genome's matching genes.

reaction | equation | compartment | EC | gene rule | PMID
rxn06281_c: D-Arginine:2-oxoglutarate aminotransferase | D-Arginine + 2-Oxo acid ⇌ 2-Oxo-5-guanidinopentanoate + D-Amino acid | cytosol | 2.6.1.21 | sscu:CEP64_04495 | -
rxn06168_c: D-Ornithine:2-oxoglutarate aminotransferase | D-Ornithine + 2-Oxo acid ⇌ 2-Oxo-5-aminovalerate + D-Amino acid | cytosol | 2.6.1.21 | sscu:CEP64_04495 | -
rxn00472_c: Ornithine Racemase | Ornithine ⇌ D-Ornithine | cytosol | 5.1.1.10, 5.1.1.12, 5.1.1.9 | tlt:OCC_11904 | -

Genes: sscu:CEP64_04495, tlt:OCC_11904